Type VII secretion system in Zymomonas mobilis sub mobilis NCIMB 11163

Genome GCF_000024245.1 (Alphaproteobacteria); 1 of 11 orthologous groups present.

- EccA, AAA family ATPase, includes type VII secretion system ATPase EccA (COG1223): ZA10_RS06680 (WP_012817644.1, 388 aa)
Not found in this genome: EccB (COG6049), EccC (COG6062), EccE (COG6050), EspE (COG6052), EspF (COG6053), EspG (COG6054), EspH (COG6055), EspJ (COG6056), EspK (COG6057), EssA (COG6051)
